Hexose metabolism in Xanthomonas cerealis pv. cerealis

Class: Carbohydrate metabolism. Proteins placed by automatic annotation (unreviewed entries).

Member: aldose 1-epimerase (EC 5.1.3.3). Genes: E4A48_02510 (A0A514E9L0)
  alpha-D-glucose = beta-D-glucose [RHEA:10264]
